Prickle2
Organism: Mus musculus (translated from human by orthology)
Evidence: text mining, prediction, high-throughput screens or automatic expansion of pathway diagrams; not curated as such by hand
Identifier: Q80Y24
Protein name: Prickle-like protein 2

Text-mined or predicted regulation:
Clk1 (Dual specificity protein kinase CLK1) acts on Prickle2 [NetworKIN; PMID 17570479]
Transcription factors without a cited paper, each regulates transcription of Prickle2: Ahr, Arnt, Cebpb, Esrra, Etv6, Fosl2, Foxa2, Foxm1, Foxo1, Grhl2, Jun, Mbd3, Mnt, Myod1, Ncoa1, Ncoa2, Ncoa3, Nfic, Nfkb1, Nr1h3, Nr5a2, Pgr, Pou5f1, Prox1, Runx2, Smad3, Smad4, Tead4, Tp53, Tp63, Twist1, Vdr, Zfp217, Znf143 [ReMap, DoRothEA confidence D]; Cebpa, E2f1, Egr1, Epas1, Gata2, Hnf4a, Prdm14, Stat1 [PAZAR, DoRothEA confidence D]; Ctcf [ENCODE-proximal, PAZAR, ReMap, DoRothEA confidence B]; Fos, Gata3, Tfap2c [PAZAR, ReMap, DoRothEA confidence B]; Foxp1 [ARACNe-GTEx, PAZAR, DoRothEA confidence D]; Myc [ENCODE-proximal]; Nr2f2, Nr3c1, Tcf12 [ARACNe-GTEx, ReMap, DoRothEA confidence C]